Pathway: Cadherin signaling - Daphnia pulex (common water flea)
KEGG pathway dpx04519
Organism: Daphnia pulex (common water flea) (Eukaryotes > Animals > other Arthropods > Crustaceans)
Genes are placed on KEGG's reference pathway by orthology. The organism may not use every step.

Interactions and regulation (reference wiring, genes placed by orthology):
  Key: -> activation, -| inhibition, => induced expression, =| repressed expression, --- binding, -+- dissociation, ..> indirect effect, -/- lost interaction, ... state change.
  the complex of DAPPUDRAFT_308744 [ABI2] + DAPPUDRAFT_302780 [C3ORF10] + DAPPUDRAFT_303127 [NCKAP1] + DAPPUDRAFT_301614 [CYFIP] -> DAPPUDRAFT_305421 [ARPC5] group (DAPPUDRAFT_305421 [ARPC5], DAPPUDRAFT_218090 [ARPC3], DAPPUDRAFT_300535 [ARPC1A_B], DAPPUDRAFT_304740 [ACTR3], DAPPUDRAFT_209234 [ACTR2], DAPPUDRAFT_306932 [ARPC2])
  DAPPUDRAFT_305421 [ARPC5] group -> ACT1B group (ACT1B, ACT2B, ACT2A, ACT1A, ACT1C, ACT1D)
  WNT16 group (WNT16, WNTX, WNT4, WNT1, WNT2, WNT5, WNT6, WNT7, WNT8.2, WNT10, WNTY, WNT9) -> the complex of DAPPUDRAFT_263601 [LRP5_6]/DAPPUDRAFT_310287 [LRP5_6] + FZ2.2/FZ1.2
  the complex of DAPPUDRAFT_263601 [LRP5_6]/DAPPUDRAFT_310287 [LRP5_6] + FZ2.2/FZ1.2 -> DSH1
  DSH1 -| the complex of GSK-3B + DAPPUDRAFT_301655 [AXIN1]
  DAPPUDRAFT_327969 [CTNND2] -> DAPPUDRAFT_221220 [VAV]/DAPPUDRAFT_323685 [VAV]
  DAPPUDRAFT_327969 [CTNND2] -| DAPPUDRAFT_301996 [RHOA]/DAPPUDRAFT_329851 [RHOA]
  DAPPUDRAFT_221220 [VAV]/DAPPUDRAFT_323685 [VAV] -> DAPPUDRAFT_306746 [CDC42]; DAPPUDRAFT_299952 [RAC1] group (DAPPUDRAFT_299952 [RAC1], DAPPUDRAFT_303838 [RAC1], DAPPUDRAFT_307551 [RAC1], DAPPUDRAFT_318272 [RAC1], DAPPUDRAFT_318274 [RAC1], DAPPUDRAFT_58641 [RAC1])
  DAPPUDRAFT_301996 [RHOA]/DAPPUDRAFT_329851 [RHOA] -> DAPPUDRAFT_304508 [ROCK1]
  DAPPUDRAFT_304508 [ROCK1] -> DAPPUDRAFT_317376 [IKBKB] (indirect effect)
  DAPPUDRAFT_317376 [IKBKB] -> DAPPUDRAFT_232836 [NFKBIA] (phosphorylation)
  DAPPUDRAFT_232836 [NFKBIA] -+- DAPPUDRAFT_329057 [NFKB1]
  ARM -> ARM (indirect effect)
  ARM -+- DAPPUDRAFT_309973 [CTNNA]
  ARM -> DAPPUDRAFT_64953 [EP300]
  DAPPUDRAFT_309973 [CTNNA] -| DAPPUDRAFT_317376 [IKBKB]
  GSK-3B -| ARM (phosphorylation)
  DAPPUDRAFT_301655 [AXIN1] -> the complex of GSK-3B + DAPPUDRAFT_301140 [CSNK1A]
  DAPPUDRAFT_327969 [CTNND2] -> DAPPUDRAFT_309374 [ARHGAP35]
  DAPPUDRAFT_309374 [ARHGAP35] -| DAPPUDRAFT_301996 [RHOA]/DAPPUDRAFT_329851 [RHOA]
  ARM --- DAPPUDRAFT_309973 [CTNNA]
  DAPPUDRAFT_309973 [CTNNA] --- DAPPUDRAFT_188032 [AJUBA]; ACT1B group; DAPPUDRAFT_316993 [AF6] group (DAPPUDRAFT_316993 [AF6], DAPPUDRAFT_308707 [TJP1], DAPPUDRAFT_308937 [VCL], DAPPUDRAFT_99081 [ACTN1_4])
  DAPPUDRAFT_309973 [CTNNA] -> the complex of DAPPUDRAFT_193293 [WWC1] + DAPPUDRAFT_128926 [NF2]
  DAPPUDRAFT_188032 [AJUBA] -> the complex of DAPPUDRAFT_347308 [TEAD] + DAPPUDRAFT_328360 [YAP1] (indirect effect)
  DAPPUDRAFT_188032 [AJUBA] -| DAPPUDRAFT_223739 [MOB1]
  DAPPUDRAFT_223739 [MOB1] -| the complex of DAPPUDRAFT_347308 [TEAD] + DAPPUDRAFT_328360 [YAP1] (phosphorylation)
  DAPPUDRAFT_316993 [AF6] group --- ACT1B group
  DAPPUDRAFT_193293 [WWC1] -> DAPPUDRAFT_223739 [MOB1]
  DAPPUDRAFT_128926 [NF2] -> the complex of DAPPUDRAFT_16039 [SAV1] + DAPPUDRAFT_211626 [STK3]
  DAPPUDRAFT_215363 [MAP2K3] -> DAPPUDRAFT_205212 [P38] (phosphorylation)
  DAPPUDRAFT_53919 [EGFR] -> DAPPUDRAFT_192739 [RRAS2]/DAPPUDRAFT_301818 [KRAS] (indirect effect)
  the complex of DAPPUDRAFT_308744 [ABI2] + DAPPUDRAFT_302780 [C3ORF10] + DAPPUDRAFT_303127 [NCKAP1] + DAPPUDRAFT_301614 [CYFIP] -> DAPPUDRAFT_305421 [ARPC5] group
  ACT1B group -> DAPPUDRAFT_190742 [GABRA] group (DAPPUDRAFT_190742 [GABRA], DAPPUDRAFT_40350 [GABRA], DAPPUDRAFT_310319 [GABRB], DAPPUDRAFT_55650 [GABRB]) (indirect effect)
  DAPPUDRAFT_315899 [SHOC2] -> DAPPUDRAFT_192739 [RRAS2]/DAPPUDRAFT_301818 [KRAS]
  DAPPUDRAFT_301624 [PCDH15] --- the complex of DAPPUDRAFT_316474 [LHFPL] + DAPPUDRAFT_46173 [TMIE] + DAPPUDRAFT_201218 [TMC]/DAPPUDRAFT_319521 [TMC]/DAPPUDRAFT_63207 [TMC] + DAPPUDRAFT_187752 [CIB2]
  DAPPUDRAFT_305682 [USH1G] --- DAPPUDRAFT_235238 [MYO1] group (DAPPUDRAFT_235238 [MYO1], DAPPUDRAFT_251397 [MYO1], DAPPUDRAFT_306979 [MYO1], DAPPUDRAFT_309941 [MYO1], DAPPUDRAFT_324552 [MYO1], DAPPUDRAFT_304348 [MYO7A])
  WNT16 group -> the complex of DAPPUDRAFT_263601 [LRP5_6]/DAPPUDRAFT_310287 [LRP5_6] + FZ2.2/FZ1.2
  the complex of DAPPUDRAFT_263601 [LRP5_6]/DAPPUDRAFT_310287 [LRP5_6] + FZ2.2/FZ1.2 -> ARM (indirect effect)
  ARM -> DAPPUDRAFT_64953 [EP300]
  DAPPUDRAFT_6 [DCHS1_2] --- DAPPUDRAFT_329129 [FAT4]
  DAPPUDRAFT_329129 [FAT4] --- DAPPUDRAFT_306017 [AMOTL]; DAPPUDRAFT_192312 [MPP5]; DAPPUDRAFT_308596 [DRPLA]
  DAPPUDRAFT_311854 [CELSR1] --- the complex of DAPPUDRAFT_311854 [CELSR1] + DAPPUDRAFT_52448 [VANGL]
  DAPPUDRAFT_233379 [FAT1_3] --- DAPPUDRAFT_308596 [DRPLA]; DAPPUDRAFT_308744 [ABI2] group (DAPPUDRAFT_308744 [ABI2], DAPPUDRAFT_303127 [NCKAP1], DAPPUDRAFT_301614 [CYFIP], DAPPUDRAFT_302780 [C3ORF10]); DAPPUDRAFT_119077 [ENAH]/DAPPUDRAFT_120101 [ENAH]/DAPPUDRAFT_263462 [ENAH]
  DAPPUDRAFT_52448 [VANGL] -> DAPPUDRAFT_21094 [PRICKLE]
  WNT5/WNTY -> the complex of DAPPUDRAFT_311854 [CELSR1] + FZ2.2/FZ1.2
  the complex of DAPPUDRAFT_311854 [CELSR1] + FZ2.2/FZ1.2 -> DSH1
  DSH1 -> DAPPUDRAFT_306800 [DAAM]
  DSH1 -> DAPPUDRAFT_299952 [RAC1] group (indirect effect)
  DAPPUDRAFT_306800 [DAAM] -+- DAPPUDRAFT_301996 [RHOA]/DAPPUDRAFT_329851 [RHOA]
  DAPPUDRAFT_301996 [RHOA]/DAPPUDRAFT_329851 [RHOA] -> DAPPUDRAFT_127867 [JNK]/DAPPUDRAFT_187828 [JNK] (indirect effect)
  DAPPUDRAFT_299952 [RAC1] group -> DAPPUDRAFT_127867 [JNK]/DAPPUDRAFT_187828 [JNK] (indirect effect)

Genes:
  DAPPUDRAFT_327969: hypothetical protein [K23491]
  DAPPUDRAFT_221220: hypothetical protein [K05730]
  DAPPUDRAFT_323685: hypothetical protein [K05730]
  DAPPUDRAFT_306746: hypothetical protein [K04393]
  DAPPUDRAFT_299952: hypothetical protein [K04392]
  DAPPUDRAFT_303838: hypothetical protein [K04392]
  DAPPUDRAFT_307551: hypothetical protein [K04392]
  DAPPUDRAFT_318272: hypothetical protein [K04392]
  DAPPUDRAFT_318274: hypothetical protein [K04392]
  DAPPUDRAFT_58641: hypothetical protein [K04392]
  DAPPUDRAFT_301996: hypothetical protein [K04513]
  DAPPUDRAFT_329851: hypothetical protein [K04513]
  DAPPUDRAFT_304508: hypothetical protein [K04514; EC 2.7.11.39]
  ARM (DAPPUDRAFT_290530): putative transcription coactivator armadillo [K02105]
  WNT2 (DAPPUDRAFT_43478): putative secreted signaling protein WNT2 [K00182]
  WNTX (DAPPUDRAFT_290648): secreted signaling factor WNT4-like protein [K00408]
  WNT4 (DAPPUDRAFT_59164): putative secreted signaling factor WNT4 [K00408]
  WNT5 (DAPPUDRAFT_64675): putative secreted signaling factor WNT5 [K00444]
  WNT6 (DAPPUDRAFT_290641): putative secreted signaling factor WNT6 [K00445]
  WNT7 (DAPPUDRAFT_64642): putative secreted signaling factor WNT7 [K00572]
  WNT8.2 (DAPPUDRAFT_347557): secreted signaling factor WNT8 protein variant 2 [K00714]
  WNT9 (DAPPUDRAFT_290643): putative secreted signaling factor WNT9 [K01064]
  WNT10 (DAPPUDRAFT_290646): putative secreted signaling factor WNT10 [K01357]
  WNTY (DAPPUDRAFT_290647): secreted signaling protein-like protein WNT4 [K01384]
  WNT16 (DAPPUDRAFT_48424): putative secreted signaling factor WNT16 [K01558]
  WNT1 (DAPPUDRAFT_290640): putative secreted signaling factor WNT1 [K03209]
  FZ2.2 (DAPPUDRAFT_347539): Wnt-receptor frizzled protein variant 2 [K02375]
  FZ1.2 (DAPPUDRAFT_346805): Wnt-receptor frizzled-like protein variant 1 [K02432]
  DAPPUDRAFT_263601: hypothetical protein [K03068]
  DAPPUDRAFT_310287: hypothetical protein [K03068]
  DSH1 (DAPPUDRAFT_346802): dishevelled-like protein [K02353]
  GSK-3B (DAPPUDRAFT_299658): glycogen synthase kinase 3 beta [K03083; EC 2.7.11.26]
  DAPPUDRAFT_301655: hypothetical protein [K02157]
  DAPPUDRAFT_64953: hypothetical protein [K04498; EC 2.3.1.48]
  DAPPUDRAFT_309973: hypothetical protein [K05691]
  DAPPUDRAFT_317376: hypothetical protein [K07209; EC 2.7.11.10]
  DAPPUDRAFT_232836: developmental protein cactus [K04734]
  DAPPUDRAFT_329057: hypothetical protein [K02580]
  DAPPUDRAFT_193293: hypothetical protein [K16685]
  DAPPUDRAFT_128926: hypothetical protein [K16684]
  DAPPUDRAFT_223739: hypothetical protein [K06685]
  DAPPUDRAFT_211626: hypothetical protein [K04412]
  DAPPUDRAFT_16039: hypothetical protein [K16686]
  DAPPUDRAFT_328360: hypothetical protein [K16687]
  DAPPUDRAFT_347308: transcriptional factor scalloped, isoform 2 [K09448]
  DAPPUDRAFT_188032: hypothetical protein [K16682]
  ACT1B (DAPPUDRAFT_228751): cytoplasmatic actin [K05692]
  ACT2B (DAPPUDRAFT_347736): muscle-specific actin [K05692]
  ACT2A (DAPPUDRAFT_347739): muscle-specific actin [K05692]
  ACT1A (DAPPUDRAFT_347740): cytoplasmatic actin [K05692]
  ACT1C (DAPPUDRAFT_347742): cytoplasmatic actin [K05692]
  ACT1D (DAPPUDRAFT_347743): cytoplasmatic actin [K05692]
  DAPPUDRAFT_316993: hypothetical protein [K05702]
  DAPPUDRAFT_308707: hypothetical protein [K05701]
  DAPPUDRAFT_308937: hypothetical protein [K05700]
  DAPPUDRAFT_99081: hypothetical protein [K05699]
  DAPPUDRAFT_309374: hypothetical protein [K05732]
  DAPPUDRAFT_53919: hypothetical protein [K04361; EC 2.7.10.1]
  DAPPUDRAFT_110251: hypothetical protein [K04362; EC 2.7.10.1]
  DAPPUDRAFT_302458: hypothetical protein [K04362; EC 2.7.10.1]
  DAPPUDRAFT_60789: hypothetical protein [K04362; EC 2.7.10.1]
  DAPPUDRAFT_301818: hypothetical protein [K07827]
  DAPPUDRAFT_192739: hypothetical protein [K07830]
  DAPPUDRAFT_46211: MAP kinse-ERK kinase [K04368; EC 2.7.12.2]
  DAPPUDRAFT_315899: hypothetical protein [K19613]
  DAPPUDRAFT_307391: hypothetical protein [K16197]
  DAPPUDRAFT_326737: hypothetical protein [K06630]
  DAPPUDRAFT_303127: hypothetical protein [K05750]
  DAPPUDRAFT_308744: hypothetical protein [K05751]
  DAPPUDRAFT_301614: hypothetical protein [K05749]
  DAPPUDRAFT_302780: hypothetical protein [K05752]
  DAPPUDRAFT_209234: hypothetical protein [K17260]
  DAPPUDRAFT_304740: hypothetical protein [K18584]
  DAPPUDRAFT_300535: hypothetical protein [K05757]
  DAPPUDRAFT_306932: hypothetical protein [K05758]
  DAPPUDRAFT_218090: hypothetical protein [K05756]
  DAPPUDRAFT_305421: hypothetical protein [K05754]
  DAPPUDRAFT_309895: hypothetical protein [K05725; EC 2.7.10.2]
  DAPPUDRAFT_301140: hypothetical protein [K08957; EC 2.7.11.1]
  DAPPUDRAFT_310789: hypothetical protein [K06704; EC 3.4.24.81]
  DAPPUDRAFT_99915: hypothetical protein [K06704; EC 3.4.24.81]
  PSN (DAPPUDRAFT_205191): putative protease presenilin [K04505; EC 3.4.23.-]
  DAPPUDRAFT_306694: hypothetical protein [K06170]
  DAPPUDRAFT_309169: hypothetical protein [K06171]
  DAPPUDRAFT_308872: hypothetical protein [K06172]
  DAPPUDRAFT_194510: hypothetical protein [K06269; EC 3.1.3.16]
  DAPPUDRAFT_231787: hypothetical protein [K06269; EC 3.1.3.16]
  DAPPUDRAFT_307904: hypothetical protein [K05128; EC 2.7.10.1]
  DAPPUDRAFT_215363: hypothetical protein [K04432; EC 2.7.12.2]
  DAPPUDRAFT_205212: hypothetical protein [K04441; EC 2.7.11.24]
  DAPPUDRAFT_190742: hypothetical protein [K05175]
  DAPPUDRAFT_40350: hypothetical protein [K05175]
  DAPPUDRAFT_310319: hypothetical protein [K05181]
  DAPPUDRAFT_55650: hypothetical protein [K05181]
  DAPPUDRAFT_301624: hypothetical protein [K16500]
  DAPPUDRAFT_305682: hypothetical protein [K21878]
  DAPPUDRAFT_304348: hypothetical protein [K10359]
  DAPPUDRAFT_235238: hypothetical protein [K10356]
  DAPPUDRAFT_251397: hypothetical protein [K10356]
  DAPPUDRAFT_306979: hypothetical protein [K10356]
  DAPPUDRAFT_309941: hypothetical protein [K10356]
  DAPPUDRAFT_324552: hypothetical protein [K10356]
  DAPPUDRAFT_316474: hypothetical protein [K23893]
  DAPPUDRAFT_46173: hypothetical protein [K23907]
  DAPPUDRAFT_201218: hypothetical protein [K21988]
  DAPPUDRAFT_319521: hypothetical protein [K21988]
  DAPPUDRAFT_63207: hypothetical protein [K21988]
  DAPPUDRAFT_187752: hypothetical protein [K23837]
  DAPPUDRAFT_6: hypothetical protein [K16507]
  DAPPUDRAFT_329129: hypothetical protein [K16669]
  DAPPUDRAFT_306017: hypothetical protein [K06104]
  DAPPUDRAFT_192312: hypothetical protein [K06091]
  DAPPUDRAFT_308596: hypothetical protein [K05626]
  DAPPUDRAFT_233379: hypothetical protein [K16506]
  DAPPUDRAFT_119077: hypothetical protein [K05746]
  DAPPUDRAFT_120101: hypothetical protein [K05746]
  DAPPUDRAFT_263462: hypothetical protein [K05746]
  DAPPUDRAFT_311854: hypothetical protein [K04600]
  DAPPUDRAFT_52448: hypothetical protein [K04510]
  DAPPUDRAFT_21094: hypothetical protein [K04511]
  DAPPUDRAFT_306800: hypothetical protein [K04512]
  DAPPUDRAFT_127867: hypothetical protein [K04440; EC 2.7.11.24]
  DAPPUDRAFT_187828: hypothetical protein [K04440; EC 2.7.11.24]
